Fe-Mo cofactor biosynthesis in Prevotella aff. ruminicola Tc2-24

Class: Cofactor biosynthesis. Proteins placed by automatic annotation (unreviewed entries).

Other members. Genes: SAMN04487850_0130 (A0A1I0LYZ7), SAMN04487850_1765 (A0A1I0PHS1)
